MapMan bin: External stimuli response > toxic compounds > arsenic
Species: Trifolium pratense
Database: MapMan bin assignment (PLAZA 5.0)
Identifier: 26.7.2
Parent bin: External stimuli response > toxic compounds
Child terms with annotated genes: External stimuli response > toxic compounds > arsenic > arsenate reductase (ACR2) (2); External stimuli response > toxic compounds > arsenic > arsenate reductase (HAC) (7); External stimuli response > toxic compounds > arsenic > glutathione-mediated detoxification (13); External stimuli response > toxic compounds > arsenic > vacuolar sequestration (2)

External stimuli response > toxic compounds > arsenic > arsenate reductase (ACR2) (2):
TPR.G15158, TPR.G32820

External stimuli response > toxic compounds > arsenic > arsenate reductase (HAC) (7):
- TPR.G25142
- TPR.G31335
- TPR.G31338
- TPR.G20809
- TPR.G8346
- TPR.G31341
- TPR.G19479

External stimuli response > toxic compounds > arsenic > glutathione-mediated detoxification (13):
- TPR.G15010
- TPR.G9275
- TPR.G10405
- TPR.G9193
- TPR.G9285
- TPR.G9387
- TPR.G39536
- TPR.G9278
- TPR.G21470
- TPR.G35848
- TPR.G15292
- TPR.G14223
- TPR.G9206

External stimuli response > toxic compounds > arsenic > vacuolar sequestration (2):
TPR.G26233, TPR.G30399
